L-phenylalanine biosynthesis in Andreesenella acetica

Class: Amino-acid biosynthesis. Proteins placed by automatic annotation (unreviewed entries).

Sub-pathway: phenylpyruvate from prephenate
Step 1 of 1: prephenate dehydratase (EC 4.2.1.51). Genes: pheA (CACET_c04430, A0A0D8IF62)
  prephenate + H(+) = 3-phenylpyruvate + CO2 + H2O [RHEA:21648]
